Organism: Oryza brachyantha

Inferred computationally, by protein orthology, from the curated rice pathway; names of forms and residue numbers follow that pathway's proteins.

Steps (the source gives no order; links and order are inferred where one step's product is used by another):

Step 1. Synthesis of highly branched alpha-glucan
Equation: a 1,4-alpha-D-glucan → a 1,4-alpha-D-glucan
Compartment: plastid stroma
Catalyst: BE, 1,4-alpha-glucan branching enzyme activity (EC 2.4.1.18)
Where:
  a 1,4-alpha-D-glucan = (1->4)-alpha-D-glucan
  BE = any of LOC102702855, OB02G26660
Followed by: step 4, step 2

Step 2. Synthesis of amylose
Equation: ADP-alpha-D-glucose + a 1,4-alpha-D-glucan → ADP + amylose
Compartment: plastid stroma
Catalyst: OB06G11980, alpha-1,4-glucan glucosyltransferase (NDP-glucose donor) activity (EC 2.4.1.242)
Where:
  ADP-alpha-D-glucose = ADP alpha-D-glucoside
Followed by: step 3

Step 3. Conversion of amylose to amylopectin
Equation: amylose → amylopectin
Compartment: plastid stroma

Step 4. Synthesis of amylopectin
Equation: a 1,4-alpha-D-glucan → amylopectin
Compartment: plastid stroma
Catalyst: DBE, isoamylase activity (EC 3.2.1.68)
Where:
  DBE = any of OB08G27630, LOC102714453

Step 5. Conversion of Rab5a:GDP into Rab5a:GTP
Equation: Rab5a:GDP [Golgi-associated vesicle] + GTP [cytosol] → Rab5a:GTP [Golgi-associated vesicle] + GDP [cytosol]
Activators (+): GPA3-VPS9a complex [trans-Golgi network membrane]
Where:
  Rab5a:GDP = complex of LOC102709418, GDP
  Rab5a:GTP = complex of LOC102709418, GTP
  GPA3-VPS9a complex = complex of LOC102722666, Ghost homologue of VPS9a
Followed by: step 6

Step 6. Physical interaction of GPA3 with Rab5a via VPS9a
Equation: GPA3-VPS9a complex [trans-Golgi network membrane] + Rab5a:GTP [Golgi-associated vesicle] → GPA3-VPS9a-Rab5a:GTP [Golgi-associated vesicle]
Where:
  GPA3-VPS9a-Rab5a:GTP = complex of GPA3-VPS9a complex, Rab5a:GTP

Participating genes (sub-pathways included) (31): LOC102702855, LOC102707041, LOC102709418, LOC102709480, LOC102709745, LOC102711693, LOC102713531, LOC102714453, LOC102714462, LOC102717718, LOC102718549, LOC102719262, LOC102719522, LOC102721016, LOC102721461, LOC102722666, OB02G17100, OB02G26660, OB02G39280, OB03G40320, OB05G23280, OB06G11980, OB06G13760, OB06G21220, OB07G16320, OB07G22430, OB08G15430, OB08G20190, OB08G27630, OB09G12790, OB10G13530

Name of the pathway: Regulatory network of nutrient accumulation
Plant Reactome R-OBR-9626305

Part of: Seed development
Child pathways:
- Starch biosynthesis